Pyridoxine 5'-phosphate biosynthesis in Stieleria varia

Class: Cofactor biosynthesis. Proteins placed by automatic annotation (unreviewed entries).

Sub-pathway: pyridoxine 5'-phosphate from D-erythrose 4-phosphate
Step 3 of 5: phosphoserine transaminase (EC 2.6.1.52). Genes: serC (Pla52n_48200, A0A5C6AG68)
  O-phospho-L-serine + 2-oxoglutarate = 3-phosphooxypyruvate + L-glutamate [RHEA:14329]
  4-(phosphooxy)-L-threonine + 2-oxoglutarate = (R)-3-hydroxy-2-oxo-4-phosphooxybutanoate + L-glutamate [RHEA:16573]
Step 5 of 5: pyridoxine 5'-phosphate synthase (EC 2.6.99.2). Genes: pdxJ (Pla52n_21160, A0A5C6B255)
  3-amino-2-oxopropyl phosphate + 1-deoxy-D-xylulose 5-phosphate = pyridoxine 5'-phosphate + phosphate + 2 H2O + H(+) [RHEA:15265]
